Type VII secretion system in Actinoplanes friuliensis DSM 7358

Genome GCF_000494755.1 (Actinomycetota); 2 of 11 orthologous groups present.

- EccB, Type VII secretion system protein EccB (COG6049): AFR_RS02605 (WP_023357743.1, 452 aa), AFR_RS42605 (WP_023563061.1, 481 aa)
- EccC, Type VII secretion system protein EccC (COG6062): AFR_RS02595 (WP_023357741.1, 1323 aa), AFR_RS41785 (WP_023562901.1, 1326 aa)
Not found in this genome: EccA (COG1223), EccE (COG6050), EspE (COG6052), EspF (COG6053), EspG (COG6054), EspH (COG6055), EspJ (COG6056), EspK (COG6057), EssA (COG6051)
